Viral life cycle - HIV-1 - Malus sylvestris (European crab apple)
KEGG pathway msyl03250
Organism: Malus sylvestris (European crab apple) (Eukaryotes > Plants > Eudicots > Rose family)
Derived from the reference map by orthology, which does not show that the pathway is active here.
Class: Genetic Information Processing > Information processing in viruses

[Interactions and regulation (reference wiring, genes placed by orthology)]
126593454 [RAN] group (126593454 [RAN], 126603192 [RAN], 126603259 [RAN], 126603260 [RAN], 126603514 [RAN], 126632378 [RAN]) binds LOC126625762/LOC126628723.

[Genes]
LOC126583024 (126583024): histone acetyltransferase HAC12-like isoform X1 [K04498; EC 2.3.1.48]
HAC1 (126583878): histone acetyltransferase of the CBP family 1 isoform X1 [K04498; EC 2.3.1.48]
LOC126611647 (126611647): histone acetyltransferase HAC1-like isoform X1 [K04498; EC 2.3.1.48]
LOC126612588 (126612588): histone acetyltransferase HAC12-like [K04498; EC 2.3.1.48]
HAG1 (126585882): histone acetyltransferase GCN5 [K06062; EC 2.3.1.48]
126593454: GTP-binding nuclear protein Ran-3 [K07936]
126603192: GTP-binding nuclear protein Ran1B-like [K07936]
126603259: GTP-binding nuclear protein Ran1-like [K07936]
126603260: GTP-binding nuclear protein Ran-3-like [K07936]
126603514: GTP-binding nuclear protein Ran-3-like [K07936]
126632378: GTP-binding nuclear protein Ran-3-like [K07936]
126597319: peptidyl-prolyl cis-trans isomerase Pin1-like [K09578; EC 5.2.1.8]
126619362: peptidyl-prolyl cis-trans isomerase Pin1 [K09578; EC 5.2.1.8]
126633371: peptidyl-prolyl cis-trans isomerase Pin1-like [K09578; EC 5.2.1.8]
BSH (126595974): chromatin structure-remodeling complex protein BSH isoform X1 [K11648]
126609597: protein ELC-like [K12183]
126629597: protein ELC-like [K12183]
126628674: vacuolar protein sorting-associated protein 20 homolog 2-like [K12195]
LOC126625762 (126625762): protein EXPORTIN 1A isoform X1 [K14290]
LOC126628723 (126628723): protein EXPORTIN 1A-like [K14290]
126589860: uncharacterized protein LOC126589860 [K14398]
126596460: uncharacterized protein LOC126596460 [K14398]
126607692: uncharacterized protein LOC126607692 [K14398]
126614692: uncharacterized protein LOC126614692 [K14398]
126582158: transcription elongation factor SPT4 homolog 1-like [K15171]
126612509: transcription elongation factor SPT4 homolog 1-like [K15171]
126612671: transcription elongation factor SPT4 homolog 2-like [K15171]
126619363: transcription elongation factor SPT4 homolog 2-like [K15171]
126586658: putative transcription elongation factor SPT5 homolog 1 isoform X1 [K15172]
126623828: putative transcription elongation factor SPT5 homolog 1 [K15172]
126586284: cyclin-T1-3-like [K15188]
126586285: cyclin-T1-3-like isoform X1 [K15188]
126597141: cyclin-T1-3-like isoform X1 [K15188]
126608016: cyclin-T1-4-like isoform X1 [K15188]
126621889: cyclin-T1-5-like [K15188]
126621890: cyclin-T1-3-like [K15188]
126633477: cyclin-T1-3-like isoform X1 [K15188]
LOC126583548 (126583548): deoxynucleoside triphosphate triphosphohydrolase SAMHD1 [K22544; EC 3.1.5.-]
LOC126607316 (126607316): deoxynucleoside triphosphate triphosphohydrolase SAMHD1 [K22544; EC 3.1.5.-]
